Lus10015369.g targets
Linum usitatissimum, PlantRegMap

Method: promoter motif matches that lie in conserved elements or pass the FunTFBS conservation filter

Targets with a functional binding site (FunTFBS) (44):
Lus10019310.g, Lus10023063.g, Lus10034155.g, Lus10035568.g, Lus10023752.g, Lus10017223.g, Lus10014751.g, Lus10042225.g, Lus10003917.g, Lus10018244.g, Lus10018776.g, Lus10007440.g, Lus10028937.g, Lus10001741.g, Lus10011016.g, Lus10042931.g, Lus10007408.g, Lus10017536.g, Lus10035175.g, Lus10029530.g, Lus10031863.g, Lus10024283.g, Lus10025844.g, Lus10014484.g, Lus10009778.g,
Lus10016304.g, Lus10021892.g, Lus10003918.g, Lus10022444.g, Lus10009870.g, Lus10039754.g, Lus10039756.g, Lus10024564.g, Lus10043468.g, Lus10010047.g, Lus10039673.g, Lus10028285.g, Lus10041480.g, Lus10032262.g, Lus10011795.g, Lus10033862.g, Lus10001642.g, Lus10022566.g, Lus10031293.g
